C5-Branched dibasic acid metabolism - Shewanella amazonensis
KEGG pathway saz00660
Organism: Shewanella amazonensis (Prokaryotes > Bacteria > other Gammaproteobacteria > Shewanella)
The steps and any description are KEGG's general ones. This genome's genes are matched to them by orthology.
Class: Metabolism > Carbohydrate metabolism

## Isoleucine biosynthesis, pyruvate => 2-oxobutanoate (module M00535, partly present)
1) Pyruvate => (R)-2-Methylmalate. Reaction R07399. No gene is listed for this step.
2) (R)-2-Methylmalate <=> 2-Methylmaleate. (R)-2-Methylmalate <=> 2-Methylmaleate + H2O (R03896, EC 4.2.1.35). Catalysed by 3-isopropylmalate/(R)-2-methylmalate dehydratase large subunit: Sama_0337; 3-isopropylmalate/(R)-2-methylmalate dehydratase small subunit: Sama_0338.
3) 2-Methylmaleate <=> D-erythro-3-Methylmalate. 2-Methylmaleate + H2O <=> D-erythro-3-Methylmalate (R03898, EC 4.2.1.35). Catalysed by 3-isopropylmalate/(R)-2-methylmalate dehydratase large subunit: Sama_0337; 3-isopropylmalate/(R)-2-methylmalate dehydratase small subunit: Sama_0338.
4) D-erythro-3-Methylmalate <=> 2-Oxobutanoate. 2-Oxobutanoate + CO2 + NADH + H+ <=> D-erythro-3-Methylmalate + NAD+ (R00994, EC 1.1.1.85). Catalysed by 3-isopropylmalate dehydrogenase: Sama_0336.

## Further reactions
  Pyruvate => (S)-2-Acetolactate. (S)-2-Acetolactate + CO2 <=> 2 Pyruvate (R00226, EC 2.2.1.6). Catalysed by acetolactate synthase I/II/III large subunit: Sama_2018, Sama_3281; acetolactate synthase I/III small subunit: Sama_2019; acetolactate synthase II small subunit: Sama_3280.
  Itaconate <=> Itaconyl-CoA. ATP + Itaconate + CoA <=> ADP + Orthophosphate + Itaconyl-CoA (R02404, EC 6.2.1.5). Catalysed by succinyl-CoA synthetase alpha subunit: Sama_1430; succinyl-CoA synthetase beta subunit: Sama_1429.
